MapMan bin: Protein biosynthesis > translation initiation > mRNA loading > eIF-iso4F unwinding complex
Species: Aegilops tauschii
Database: MapMan bin assignment (PLAZA 5.0)
Identifier: 17.4.2.4
Parent bin: Protein biosynthesis > translation initiation > mRNA loading
Child terms with annotated genes: Protein biosynthesis > translation initiation > mRNA loading > eIF-iso4F unwinding complex > component eIF-iso4E (1); Protein biosynthesis > translation initiation > mRNA loading > eIF-iso4F unwinding complex > component eIF-iso4G (1)

Protein biosynthesis > translation initiation > mRNA loading > eIF-iso4F unwinding complex > component eIF-iso4E (1):
- AET1Gv20379500

Protein biosynthesis > translation initiation > mRNA loading > eIF-iso4F unwinding complex > component eIF-iso4G (1):
AET2Gv20797600
